# TREM1
Organism: Sus scrofa
Protein name: Triggering receptor expressed on myeloid cells 1

Ligands in cell-cell communication lists:
- CIRBP: listed by ConnectomeDB2025; inferred from the human pair; PMID 32027618, 32506691
- HMGB1 (High mobility group protein B1): listed by ConnectomeDB2025; inferred from the human pair; PMID 38203798
- PGLYRP1: listed by ConnectomeDB2025; inferred from the human pair; PMID 25595774